# Peptidoglycan biosynthesis - Oceanihabitans sp. IOP_32
KEGG pathway oci00550
Organism: Oceanihabitans sp. IOP_32 (Prokaryotes > Bacteria > Bacteroidota > Oceanihabitans)
Genes are placed on KEGG's reference pathway by orthology. The organism may not use every step.
Class: Metabolism > Glycan biosynthesis and metabolism

Peptidoglycan is a macromolecule made of long aminosugar strands cross-linked by short peptides. It forms the cell wall in bacteria surrounding the cytoplasmic membrane. The glycan strands are typically comprised of repeating N-acetylglucosamine (GlcNAc) and N-acetylmuramic acid (MurNAc) disaccharides. Each MurNAc is linked to a peptide of three to five amino acid residues. Disaccharide subunits are first assembled on the cytoplasmic side of the bacterial membrane on a polyisoprenoid anchor (lipid I and II). Polymerization of disaccharide subunits by transglycosylases and cross-linking of glycan strands by transpeptidases occur on the other side of the membrane. Bacterial cell wall biosynthesis inhibitors form a major class of antibiotics.

## Reactions
- UDP-N-acetyl-alpha-D-glucosamine => UDP-N-acetyl-3-(1-carboxyvinyl)-D-glucosamine. Phosphoenolpyruvate + UDP-N-acetyl-alpha-D-glucosamine <=> UDP-N-acetyl-3-(1-carboxyvinyl)-D-glucosamine + Orthophosphate (R00660, EC 2.5.1.7). Catalysed by UDP-N-acetylglucosamine 1-carboxyvinyltransferase: murA (FEZ18_01955).
- UDP-N-acetyl-3-(1-carboxyvinyl)-D-glucosamine => UDP-N-acetylmuramate. UDP-N-acetylmuramate + NAD+ <=> UDP-N-acetyl-3-(1-carboxyvinyl)-D-glucosamine + NADH + H+ (R03191, EC 1.3.1.98). Catalysed by UDP-N-acetylmuramate dehydrogenase: murB (FEZ18_12425).
- UDP-N-acetylmuramate => UDP-N-acetylmuramoyl-L-alanine. ATP + UDP-N-acetylmuramate + L-Alanine <=> ADP + Orthophosphate + UDP-N-acetylmuramoyl-L-alanine (R03193, EC 6.3.2.8). Catalysed by UDP-N-acetylmuramate--alanine ligase: FEZ18_03555.
- UDP-N-acetylmuramoyl-L-alanine => UDP-N-acetylmuramoyl-L-alanyl-D-glutamate. ATP + UDP-N-acetylmuramoyl-L-alanine + D-Glutamate <=> ADP + Orthophosphate + UDP-N-acetylmuramoyl-L-alanyl-D-glutamate (R02783, EC 6.3.2.9). Catalysed by UDP-N-acetylmuramoylalanine--D-glutamate ligase: murD (FEZ18_03570).
- UDP-N-acetylmuramoyl-L-alanyl-gamma-D-glutamyl-L-lysine + D-Alanyl-D-alanine => UDPMurNAc(oyl-L-Ala-D-gamma-Glu-L-Lys-D-Ala-D-Ala). ATP + UDP-N-acetylmuramoyl-L-alanyl-gamma-D-glutamyl-L-lysine + D-Alanyl-D-alanine <=> ADP + Orthophosphate + UDPMurNAc(oyl-L-Ala-D-gamma-Glu-L-Lys-D-Ala-D-Ala) (R04573, EC 6.3.2.10). Catalysed by UDP-N-acetylmuramoyl-tripeptide--D-alanyl-D-alanine ligase: murF (FEZ18_08870).
- UDPMurNAc(oyl-L-Ala-D-gamma-Glu-L-Lys-D-Ala-D-Ala) + di-trans,poly-cis-Undecaprenyl phosphate => MurAc(oyl-L-Ala-D-gamma-Glu-L-Lys-D-Ala-D-Ala)-diphospho-undecaprenol. UDPMurNAc(oyl-L-Ala-D-gamma-Glu-L-Lys-D-Ala-D-Ala) + di-trans,poly-cis-Undecaprenyl phosphate <=> UMP + MurAc(oyl-L-Ala-D-gamma-Glu-L-Lys-D-Ala-D-Ala)-diphospho-undecaprenol (R05629, EC 2.7.8.13). Catalysed by phospho-N-acetylmuramoyl-pentapeptide-transferase: FEZ18_03575.
- MurAc(oyl-L-Ala-D-gamma-Glu-L-Lys-D-Ala-D-Ala)-diphospho-undecaprenol => Undecaprenyl-diphospho-N-acetylmuramoyl-(N-acetylglucosamine)-L-alanyl-gamma-D-glutamyl-L-lysyl-D-alanyl-D-alanine. MurAc(oyl-L-Ala-D-gamma-Glu-L-Lys-D-Ala-D-Ala)-diphospho-undecaprenol + UDP-N-acetyl-alpha-D-glucosamine <=> Undecaprenyl-diphospho-N-acetylmuramoyl-(N-acetylglucosamine)-L-alanyl-gamma-D-glutamyl-L-lysyl-D-alanyl-D-alanine + UDP (R05662, EC 2.4.1.227). Catalysed by UDP-N-acetylglucosamine--N-acetylmuramyl-(pentapeptide) pyrophosphoryl-undecaprenol N-acetylglucosamine transferase: murG (FEZ18_03560).
- UDP-N-acetylmuramoyl-L-alanyl-D-glutamate => UDP-N-acetylmuramoyl-L-alanyl-gamma-D-glutamyl-meso-2,6-diaminopimelate. ATP + UDP-N-acetylmuramoyl-L-alanyl-D-glutamate + meso-2,6-Diaminoheptanedioate <=> ADP + Orthophosphate + UDP-N-acetylmuramoyl-L-alanyl-gamma-D-glutamyl-meso-2,6-diaminopimelate (R02788, EC 6.3.2.13). Catalysed by UDP-N-acetylmuramoyl-L-alanyl-D-glutamate--2,6-diaminopimelate ligase: FEZ18_03580.
- UDP-N-acetylmuramoyl-L-alanyl-gamma-D-glutamyl-meso-2,6-diaminopimelate + D-Alanyl-D-alanine => UDP-N-acetylmuramoyl-L-alanyl-D-glutamyl-6-carboxy-L-lysyl-D-alanyl-D-alanine. ATP + UDP-N-acetylmuramoyl-L-alanyl-gamma-D-glutamyl-meso-2,6-diaminopimelate + D-Alanyl-D-alanine <=> ADP + Orthophosphate + UDP-N-acetylmuramoyl-L-alanyl-D-glutamyl-6-carboxy-L-lysyl-D-alanyl-D-alanine (R04617, EC 6.3.2.10). Catalysed by UDP-N-acetylmuramoyl-tripeptide--D-alanyl-D-alanine ligase: murF.
- UDP-N-acetylmuramoyl-L-alanyl-D-glutamyl-6-carboxy-L-lysyl-D-alanyl-D-alanine + di-trans,poly-cis-Undecaprenyl phosphate => Undecaprenyl-diphospho-N-acetylmuramoyl-L-alanyl-D-glutamyl-meso-2,6-diaminopimeloyl-D-alanyl-D-alanine. UDP-N-acetylmuramoyl-L-alanyl-D-glutamyl-6-carboxy-L-lysyl-D-alanyl-D-alanine + di-trans,poly-cis-Undecaprenyl phosphate <=> UMP + Undecaprenyl-diphospho-N-acetylmuramoyl-L-alanyl-D-glutamyl-meso-2,6-diaminopimeloyl-D-alanyl-D-alanine (R05630, EC 2.7.8.13). Catalysed by phospho-N-acetylmuramoyl-pentapeptide-transferase: FEZ18_03575.
- Undecaprenyl-diphospho-N-acetylmuramoyl-L-alanyl-D-glutamyl-meso-2,6-diaminopimeloyl-D-alanyl-D-alanine => Undecaprenyl-diphospho-N-acetylmuramoyl-(N-acetylglucosamine)-L-alanyl-D-glutamyl-meso-2,6-diaminopimeloyl-D-alanyl-D-alanine. Undecaprenyl-diphospho-N-acetylmuramoyl-L-alanyl-D-glutamyl-meso-2,6-diaminopimeloyl-D-alanyl-D-alanine + UDP-N-acetyl-alpha-D-glucosamine <=> Undecaprenyl-diphospho-N-acetylmuramoyl-(N-acetylglucosamine)-L-alanyl-D-glutamyl-meso-2,6-diaminopimeloyl-D-alanyl-D-alanine + UDP (R05032, EC 2.4.1.227). Catalysed by UDP-N-acetylglucosamine--N-acetylmuramyl-(pentapeptide) pyrophosphoryl-undecaprenol N-acetylglucosamine transferase: murG.
- UDP-N-acetyl-3-(1-carboxyvinyl)-D-glucosamine => UDP-N-acetylmuramate. UDP-N-acetylmuramate + NADP+ <=> UDP-N-acetyl-3-(1-carboxyvinyl)-D-glucosamine + NADPH + H+ (R03192, EC 1.3.1.98). Catalysed by UDP-N-acetylmuramate dehydrogenase: murB.
- D-Alanine <=> D-Alanyl-D-alanine. ATP + 2 D-Alanine <=> ADP + Orthophosphate + D-Alanyl-D-alanine (R01150, EC 6.3.2.4). Catalysed by D-alanine-D-alanine ligase: FEZ18_10280.
- trans,trans-Farnesyl diphosphate => di-trans,poly-cis-Undecaprenyl diphosphate. trans,trans-Farnesyl diphosphate + 8 Isopentenyl diphosphate <=> di-trans,poly-cis-Undecaprenyl diphosphate + 8 Diphosphate (R06447, EC 2.5.1.31). Catalysed by undecaprenyl diphosphate synthase: FEZ18_04065.
- di-trans,poly-cis-Undecaprenyl diphosphate => di-trans,poly-cis-Undecaprenyl phosphate. di-trans,poly-cis-Undecaprenyl diphosphate + H2O <=> di-trans,poly-cis-Undecaprenyl phosphate + Orthophosphate (R05627, EC 3.6.1.27). Catalysed by undecaprenyl-diphosphatase: FEZ18_04810; undecaprenyl-diphosphatase: FEZ18_11015.

## Other genes on the map
- mtgA (FEZ18_06925): monofunctional biosynthetic peptidoglycan transglycosylase [K03814; EC 2.4.99.28]
- FEZ18_07810: penicillin-binding protein [K05366; EC 2.4.99.28, 3.4.16.4]
- FEZ18_06035: penicillin-binding protein [K05366; EC 2.4.99.28, 3.4.16.4]
- pbpC (FEZ18_03970): penicillin-binding protein 1C [K05367; EC 2.4.99.28]
- mrdA (FEZ18_02660): penicillin-binding protein 2 [K05515; EC 3.4.16.4]
- FEZ18_03585: penicillin-binding protein [K03587; EC 3.4.16.4]
- FEZ18_07235: D-alanyl-D-alanine carboxypeptidase [K07259; EC 3.4.16.4, 3.4.21.-]
- FEZ18_05785: serine hydrolase [K21469; EC 3.4.16.4]

## Compounds on the reference map, across all species
UDP-N-acetyl-alpha-D-glucosamine; D-Alanine; trans,trans-Farnesyl diphosphate; UDP-N-acetylmuramoyl-L-alanyl-D-glutamate; D-Alanyl-D-alanine; UDP-N-acetylmuramate; UDP-N-acetylmuramoyl-L-alanine; di-trans,poly-cis-Undecaprenyl diphosphate; UDP-N-acetyl-3-(1-carboxyvinyl)-D-glucosamine; UDPMurNAc(oyl-L-Ala-D-gamma-Glu-L-Lys-D-Ala-D-Ala); MurAc(oyl-L-Ala-D-gamma-Glu-L-Lys-D-Ala-D-Ala)-diphospho-undecaprenol; UDP-N-acetylmuramoyl-L-alanyl-gamma-D-glutamyl-meso-2,6-diaminopimelate; UDP-N-acetylmuramoyl-L-alanyl-D-glutamyl-6-carboxy-L-lysyl-D-alanyl-D-alanine; UDP-N-acetylmuramoyl-L-alanyl-gamma-D-glutamyl-L-lysine; Undecaprenyl-diphospho-N-acetylmuramoyl-(N-acetylglucosamine)-L-alanyl-gamma-D-glutamyl-L-lysyl-D-alanyl-D-alanine; Undecaprenyl-diphospho-N-acetylmuramoyl-(N-acetylglucosamine)-L-alanyl-D-isoglutaminyl-L-lysyl-D-alanyl-D-alanine; Undecaprenyl-diphospho-N-acetylmuramoyl-(N-acetylglucosamine)-L-alanyl-D-isoglutaminyl-L-lysyl-(glycyl)5-D-alanyl-D-alanine; Crosslinked peptidoglycan; Undecaprenyl-diphospho-N-acetylmuramoyl-L-alanyl-D-glutamyl-meso-2,6-diaminopimeloyl-D-alanyl-D-alanine; Undecaprenyl-diphospho-N-acetylmuramoyl-(N-acetylglucosamine)-L-alanyl-D-glutamyl-meso-2,6-diaminopimeloyl-D-alanyl-D-alanine; Undecaprenyl-diphospho-N-acetylmuramoyl-(N-acetylglucosamine)-L-alanyl-D-isoglutaminyl-L-lysyl-(glycyl)-D-alanyl-D-alanine; Undecaprenyl-diphospho-N-acetylmuramoyl-(N-acetylglucosamine)-L-alanyl-D-isoglutaminyl-L-lysyl-(glycyl)3-D-alanyl-D-alanine; Undecaprenyl-diphospho-N-acetylmuramoyl-(N-acetylglucosamine)-L-alanyl-gamma-D-glutamyl-L-lysyl-(L-alanyl-L-alanyl)-D-alanyl-D-alanine; Undecaprenyl-diphospho-N-acetylmuramoyl-(N-acetylglucosamine)-L-alanyl-gamma-D-glutamyl-L-lysyl-(L-alanyl)-D-alanyl-D-alanine; di-trans,poly-cis-Undecaprenyl phosphate; di-trans,poly-cis-Undecaprenol; UDP-N-acetyl-alpha-D-muramoyl-L-alanyl-L-glutamate

## Related pathways
- D-Amino acid metabolism; Amino sugar and nucleotide sugar metabolism; Terpenoid backbone biosynthesis
